Adenosylcobalamin biosynthesis in Hymenobacter gummosus

Class: Cofactor biosynthesis. Proteins placed by automatic annotation (unreviewed entries).

Sub-pathway: adenosylcobalamin from cob(II)yrinate a,c-diamide
Step 2 of 7: corrinoid adenosyltransferase (EC 2.5.1.17). Genes: EJV47_10825 (A0A431U3G9)
  2 cob(II)alamin + reduced [electron-transfer flavoprotein] + 2 ATP = 2 adenosylcob(III)alamin + 2 triphosphate + oxidized [electron-transfer flavoprotein] + 3 H(+) [RHEA:28671]
  2 cob(II)yrinate a,c diamide + reduced [electron-transfer flavoprotein] + 2 ATP = 2 adenosylcob(III)yrinate a,c-diamide + 2 triphosphate + oxidized [electron-transfer flavoprotein] + 3 H(+) [RHEA:11528]
